DUMP biosynthesis in Nonomuraea jiangxiensis

Class: Pyrimidine metabolism. Proteins placed by automatic annotation (unreviewed entries).

Sub-pathway: dUMP from dCTP
Step 1 of 1: dCTP deaminase (dUMP-forming) (EC 3.5.4.30). Genes: dcd (SAMN05421869_106130, A0A1G8LLB9)
  dCTP + 2 H2O = dUMP + NH4(+) + diphosphate [RHEA:19205]

Sub-pathway: dUMP from dCTP (dUTP route)
Step 2 of 2: dUTP diphosphatase (EC 3.6.1.23). Genes: dut (SAMN05421869_10272, A0A1G8BPA3)
  dUTP + H2O = dUMP + diphosphate + H(+) [RHEA:10248]
